Pathway: Cationic antimicrobial peptide (CAMP) resistance - Acinetobacter nosocomialis
KEGG pathway ano01503
Organism: Acinetobacter nosocomialis (Prokaryotes > Bacteria > other Gammaproteobacteria > Acinetobacter)
Projected from a reference pathway through KEGG orthologs, so not all of it need apply to this organism.
Class: Human Diseases > Drug resistance: antimicrobial

Cationic antimicrobial peptides (CAMPs) play an important role in host defense against microbial infection and are key components of the innate immune response. These are found among all classes of life ranging from prokaryotes to humans. In addition to the natural peptides, thousands of synthetic variants have been produced. CAMPs weaken the integrity of the bacterial inner and outer membranes and subsequently kill bacterial cells. On the other hand, bacteria have developed a number of mechanisms against CAMPs. These resistance mechanisms include decreased affinity to CAMPs by substitution of anionic cell surface constituents with cationic molecules; biosynthesis and crosslinking of cell envelope components; external trapping mechanisms that bind or neutralize the CAMPs by direct secretion of proteins, or the release of CAMPs binding molecules from the host cell surface; membrane efflux pumps; and production of peptidases.

[Interactions and regulation (reference wiring, genes placed by orthology)]
- RR32_03295 [acrA]/RR32_03820 [acrA]/RR32_04525 [acrA] binds RR32_03290 [acrB] group (RR32_03290 [acrB], RR32_03815 [acrB], RR32_04210 [acrB], RR32_04530 [acrB], RR32_09145 [acrB]).
- The complex of RR32_03295 [acrA]/RR32_03820 [acrA]/RR32_04525 [acrA] + RR32_03290 [acrB] group binds RR32_04695 [tolC]/RR32_16785 [tolC].
- RR32_07990 [lpxA] activates KDO2-lipid A.

[Genes]
- RR32_03735: lipid A phosphoethanolamine transferase [K03760; EC 2.7.8.43]
- RR32_05000: serine protease [K04771; EC 3.4.21.107]
- RR32_17860: DSBA oxidoreductase [K03673; EC 1.8.4.15]
- RR32_17990: peptidylprolyl isomerase [K03767; EC 5.2.1.8]
- RR32_03295: hemolysin D [K03585]
- RR32_03820: hemolysin D [K03585]
- RR32_04525: acriflavine resistance protein E [K03585]
- RR32_03290: nodulation protein NolG [K18138]
- RR32_03815: multidrug transporter [K18138]
- RR32_04210: multidrug transporter [K18138]
- RR32_04530: multidrug transporter [K18138]
- RR32_09145: multidrug transporter [K18138]
- RR32_04695: transporter [K12340]
- RR32_16785: RND transporter [K12340]
- RR32_07990: UDP-N-acetylglucosamine acyltransferase [K00677; EC 2.3.1.129]
